Aminobenzoate degradation - Crassaminicella thermophila
KEGG pathway crs00627
Organism: Crassaminicella thermophila (Prokaryotes > Bacteria > Clostridia > Crassaminicella)
Projected from a reference pathway through KEGG orthologs, so not all of it need apply to this organism.
Class: Metabolism > Xenobiotics biodegradation and metabolism

Reactions:
* Phenol => 4-Hydroxybenzoate. 4-Hydroxybenzoate <=> Phenol + CO2 (R01238, EC 4.1.1.61). Catalysed by flavin prenyltransferase: FQB35_13060.
* 3-Hydroxy-5-oxohexanoate => 3-Hydroxy-5-oxohexanoyl-CoA. 3-Hydroxy-5-oxohexanoate + Acetyl-CoA <=> 3-Hydroxy-5-oxohexanoyl-CoA + Acetate (R07832, EC 2.8.3.8). Catalysed by acetate CoA/acetoacetate CoA-transferase alpha subunit: FQB35_03405, atoD (FQB35_13625); acetate CoA/acetoacetate CoA-transferase beta subunit: FQB35_03410, FQB35_13620.
